Organism: Helianthus annuus
Source: MapMan bin assignment (PLAZA 5.0)

Genes assigned to this bin (2):
- HanXRQChr06g0175341
- HanXRQChr09g0266881

MapMan bin: Cell cycle organisation > organellar DNA replication > DNA recombination > recombination mediator (RAD52)
Identifier: 13.5.7.2
Parent bin: Cell cycle organisation > organellar DNA replication > DNA recombination
